One subsystem of 627089.4 (emmamglass/ProbioticsAndWomensHealth), a genome-scale metabolic model of Mycobacterium simulans: 14 reactions and 21 genes.
The model file names no subsystems; reactions are grouped by the subsystem or pathway that their identifiers have in BiGG, VMH, KEGG or MetaCyc, so a group may be only a fragment of its pathway.
Identifiers like mzh:Mzhil_1631 are KEGG genes, often of other species, which seem to stand in for this genome's matching genes.

reaction | equation | compartment | EC | gene rule | PMID
Glutathione Reductase (Nadph) | Oxidized glutathione + NADPH + H+ ⇌ NADP + 2 GSH | cytosol | 1.6.4.2, 1.8.1.7 | mzh:Mzhil_1631 | -
Glutathione:L-Amino-Acid 5-Glutamyltransferase | L-Amino acid + GSH ⇌ (5-L-Glutamyl)-L-amino acid + Cys-Gly | cytosol | 2.3.2.2 | mcx:BN42_20532 or amd:AMED_0106 | -
Glutathione Gamma-Glutamylaminopeptidase | H2O + GSH ⇌ L-Glutamate + Cys-Gly | cytosol | 2.3.2.2, 3.4.19.13 | mcx:BN42_20532 or amd:AMED_0106 | -
Gamma-Glutamylcysteine Synthetase | ATP + L-Glutamate + L-Cysteine → gamma-Glutamylcysteine + ADP + Phosphate + H+ | cytosol | 6.3.2.2 | fal:FRAAL4489 or pfla:Pflav_054300 or actn:L083_6429 or rav:AAT18_12605 or mcz:BN45_110060 or mtc:MT0448 or mmal:CKJ54_15670 | -
(5-L-Glutamyl)-L-amino-acid 5-glutamyltransferase (cyclizing) | gamma-Glutamylcysteine → L-Cysteine + 5-Oxoproline | cytosol | 2.3.2.4 | mvu:Metvu_1295 or tsn:W908_04880 | -
L-cysteinylglycine dipeptidase | H2O + Cys-Gly ⇌ Glycine + L-Cysteine | cytosol | 3.4.11.1, 3.4.11.2, 3.4.11.23 | mcz:BN45_50850 or mxa:MXAN_0644 or mcx:BN42_40130 | -
Cytosol Aminopeptidase | H2O + R-S-Cysteinylglycine ⇌ R-S-Alanine + Glycine | cytosol | 3.4.11.1, 3.4.11.2, 3.4.11.23 | mcz:BN45_50850 or mxa:MXAN_0644 or mcx:BN42_40130 | -
5-OXOPROLINASE-(ATP-HYDROLYSING)-RXN | 5-Oxoproline + 2 H2O + ATP ⇌ ADP + Phosphate + L-Glutamate + H+ | cytosol | 3.5.2.9 | spau:DRN02_007350 or mcx:BN42_10312 | -
(5-Glutamyl)-peptide:amino-acid 5-glutamyltransferase | R-S-Glutathione + H2O ⇌ R-S-Cysteinylglycine + L-Glutamate | cytosol | 2.3.2.2 | mcx:BN42_20532 or amd:AMED_0106 | -
(5-L-Glutamyl)-L-amino-acid 5-glutamyltransferase (cyclizing) | (5-L-Glutamyl)-L-amino acid ⇌ 5-Oxoproline + L-Amino acid | cytosol | 2.3.2.4 | mvu:Metvu_1295 or tsn:W908_04880 | -
gamma-L-Glutamyl-L-cysteinyl-glycine:spermidine ligase (ADP-forming) | ATP + GSH + Spermidine → Glutathionylspermidine + ADP + Phosphate + H+ | cytosol | 6.3.1.8, 6.3.1.9 | aaz:ADJ80_02690 | -
gamma-L-Glutamyl-L-cysteinyl-glycine:spermidine amidase | H2O + Glutathionylspermidine ⇌ GSH + Spermidine | cytosol | 3.5.1.-, 3.5.1.78 | aaz:ADJ80_02690 | -
Isocitrate Dehydrogenase (Nadp+) | NADP + Isocitrate → NADPH + CO2 + 2-Oxoglutarate | cytosol | 1.1.1.42 | mtu:Rv3339c or mkn:MKAN_15310 | -
S-adenosylmethioninamine:cadaverine 3-aminopropyltransferase | Cadaverine + S-Adenosylmethioninamine ⇌ Aminopropylcadaverine + H+ + 5-Methylthioadenosine | cytosol | 2.5.1.16 | mir:OCQ_34300 | -

Genes: mzh:Mzhil_1631, fal:FRAAL4489, pfla:Pflav_054300, actn:L083_6429, rav:AAT18_12605, mcz:BN45_110060, mtc:MT0448, mmal:CKJ54_15670, mcx:BN42_20532, amd:AMED_0106, mcz:BN45_50850, mxa:MXAN_0644, mcx:BN42_40130, mtu:Rv3339c, mkn:MKAN_15310, aaz:ADJ80_02690, spau:DRN02_007350, mcx:BN42_10312, mvu:Metvu_1295, tsn:W908_04880, mir:OCQ_34300

Subsystem: Glutathione metabolism